Pathway: Cationic antimicrobial peptide (CAMP) resistance - Pseudomonas rhodesiae
KEGG pathway prx01503
Organism: Pseudomonas rhodesiae (Prokaryotes > Bacteria > other Gammaproteobacteria > Pseudomonas)
Projected from a reference pathway through KEGG orthologs, so not all of it need apply to this organism.
Class: Human Diseases > Drug resistance: antimicrobial

Interactions and regulation (reference wiring, genes placed by orthology):
  C18G peptide activates HRH33_20620 [phoQ].
  HRH33_20620 [phoQ] activates HRH33_20625 [phoP].
  HRH33_20625 [phoP] induces expression of arnC, arnA, HRH33_14005 [arnD], arnT, HRH33_14015 [arnE] and arnF.
  Polymyxin B (INN)/Colistin (INN) activates HRH33_15105 [parS].
  HRH33_15105 [parS] activates HRH33_15110 [parR].
  HRH33_15110 [parR] induces expression of arnC, arnA, HRH33_14005 [arnD], arnT, HRH33_14015 [arnE] and arnF.
  HRH33_09725 [prtC] group (HRH33_09725 [prtC], HRH33_12610 [prtC], HRH33_13755 [prtC], HRH33_17585 [prtC]) inhibits LL-37.
  HRH33_21315 [cpxR] induces expression of HRH33_03485 [amiABC]/HRH33_00655 [amiABC], HRH33_08030 [degP], HRH33_01310 [dsbA] and HRH33_19745 [PPIA].
  HRH33_07690 [acrA]/HRH33_12450 [acrA] binds HRH33_07685 [acrB]/HRH33_12445 [acrB].
  The complex of HRH33_07690 [acrA]/HRH33_12450 [acrA] + HRH33_07685 [acrB]/HRH33_12445 [acrB] binds HRH33_03360 [tolC]/HRH33_16870 [tolC].
  lpxA activates KDO2-lipid A.

Genes:
  HRH33_20620: histidine kinase [K07637; EC 2.7.13.3]
  HRH33_20625: response regulator [K07660]
  HRH33_15105: HAMP domain-containing protein [K18072; EC 2.7.13.3]
  HRH33_15110: winged helix-turn-helix domain-containing protein [K18073]
  arnC (HRH33_13995): undecaprenyl-phosphate 4-deoxy-4-formamido-L-arabinose transferase [K10012; EC 2.4.2.53]
  arnA (HRH33_14000): bifunctional UDP-4-amino-4-deoxy-L-arabinose formyltransferase/UDP-glucuronic acid oxidase ArnA [K10011; EC 2.1.2.13, 1.1.1.305]
  HRH33_14005: 4-deoxy-4-formamido-L-arabinose-phosphoundecaprenol deformylase [K13014; EC 3.5.1.-]
  arnT (HRH33_14010): lipid IV(A) 4-amino-4-deoxy-L-arabinosyltransferase [K07264; EC 2.4.2.43]
  arnT (HRH33_17655): lipid IV(A) 4-amino-4-deoxy-L-arabinosyltransferase [K07264; EC 2.4.2.43]
  HRH33_14015: EamA family transporter [K12962]
  arnF (HRH33_14020): 4-amino-4-deoxy-L-arabinose-phosphoundecaprenol flippase subunit ArnF [K12963]
  HRH33_09725: M10 family metallopeptidase C-terminal domain-containing protein [K01406; EC 3.4.24.40]
  HRH33_12610: M10 family metallopeptidase C-terminal domain-containing protein [K01406; EC 3.4.24.40]
  HRH33_13755: M10 family metallopeptidase [K01406; EC 3.4.24.40]
  HRH33_17585: M10 family metallopeptidase C-terminal domain-containing protein [K01406; EC 3.4.24.40]
  HRH33_21315: response regulator transcription factor [K07662]
  HRH33_03485: N-acetylmuramoyl-L-alanine amidase [K01448; EC 3.5.1.28]
  HRH33_00655: N-acetylmuramoyl-L-alanine amidase [K01448; EC 3.5.1.28]
  HRH33_08030: DegQ family serine endoprotease [K04771; EC 3.4.21.107]
  HRH33_01310: thiol:disulfide interchange protein DsbA/DsbL [K03673; EC 1.8.4.15]
  HRH33_19745: peptidylprolyl isomerase [K03767; EC 5.2.1.8]
  HRH33_07690: efflux RND transporter periplasmic adaptor subunit [K03585]
  HRH33_12450: efflux RND transporter periplasmic adaptor subunit [K03585]
  HRH33_07685: efflux RND transporter permease subunit [K18138]
  HRH33_12445: multidrug efflux RND transporter permease subunit [K18138]
  HRH33_03360: TolC family outer membrane protein [K12340]
  HRH33_16870: TolC family protein [K12340]
  lpxA (HRH33_07220): acyl-ACP--UDP-N-acetylglucosamine O-acyltransferase [K00677; EC 2.3.1.129]
  mprF (HRH33_21865): bifunctional lysylphosphatidylglycerol flippase/synthetase MprF [K14205; EC 2.3.2.3]
